EGFR tyrosine kinase inhibitor resistance - Vicugna pacos (alpaca)
KEGG pathway vpc01521
Organism: Vicugna pacos (alpaca) (Eukaryotes > Animals > Mammals > Artiodactyla)
Projected from a reference pathway through KEGG orthologs, so not all of it need apply to this organism.
Class: Human Diseases > Drug resistance: antineoplastic

[Interactions and regulation (reference wiring, genes placed by orthology)]
- EGF activates EGFR, the complex of ERBB2 + EGFR and the complex of EGFR + ERBB3.
- The complex of ERBB2 + EGFR activates JAK1/JAK2, SRC, GAB1, PLCG1/PLCG2 and SHC1 group (SHC1, SHC2, SHC3, SHC4).
- SRC activates STAT3 by phosphorylation.
- JAK1/JAK2 activates STAT3 by phosphorylation.
- STAT3 binds STAT3.
- GAB1 activates PIK3CD group (PIK3CD, PIK3CB, PIK3CA, PIK3R1, PIK3R3, PIK3R2).
- PIK3CD group activates Phosphatidylinositol-3,4,5-trisphosphate.
- Phosphatidylinositol-3,4,5-trisphosphate activates AKT1/AKT3/AKT2.
- AKT1/AKT3/AKT2 activates MTOR by phosphorylation.
- AKT1/AKT3/AKT2 inhibits BAD, GSK3B and FOXO3 by phosphorylation.
- FOXO3 induces expression of BCL2L11.
- MTOR activates RPS6KB1/RPS6KB2 by phosphorylation.
- MTOR inhibits EIF4EBP1 by phosphorylation.
- RPS6KB1/RPS6KB2 activates RPS6.
- EIF4EBP1 inhibits EIF4E/EIF4E1B/EIF4E2.
- SHC1 group activates GRB2.
- GRB2 activates SOS2/SOS1.
- SOS2/SOS1 activates HRAS/KRAS/NRAS.
- HRAS/KRAS/NRAS activates BRAF/RAF1/ARAF.
- BRAF/RAF1/ARAF activates MAP2K1/MAP2K2 by phosphorylation.
- MAP2K1/MAP2K2 activates MAPK1/MAPK3 by phosphorylation.
- MAPK1/MAPK3 inhibits BCL2L11 by phosphorylation.
- BCL2L11 activates BAX.
- BCL2L11 inhibits BCL2L1 and BCL2.
- BCL2L1 inhibits BAX.
- BCL2 inhibits BAX.
- PLCG1/PLCG2 activates Diacylglycerol.
- Diacylglycerol activates PRKCA/PRKCB/PRKCG.
- PRKCA/PRKCB/PRKCG indirectly activates BRAF/RAF1/ARAF.
- EGFR activates JAK1/JAK2, SRC, GAB1, PLCG1/PLCG2 and SHC1 group.
- The complex of EGFR + ERBB3 activates JAK1/JAK2, SRC, GAB1, PLCG1/PLCG2 and SHC1 group.
- TGFA activates EGFR, the complex of ERBB2 + EGFR and the complex of EGFR + ERBB3.
- Gefitinib (JP19/USAN/INN) inhibits EGFR (this link is lost in the disease state).
- Erlotinib (INN) inhibits EGFR (this link is lost in the disease state).
- NRG1/NRG2 activates the complex of EGFR + ERBB3 and the complex of ERBB3 + ERBB2.
- The complex of ERBB3 + ERBB2 activates JAK1/JAK2, SRC, GAB1, PLCG1/PLCG2 and SHC1 group.
- PTEN inhibits Phosphatidylinositol-3,4,5-trisphosphate (this link is lost in the disease state).
- HGF activates the complex of MET + ERBB3 and MET.
- MET activates ERBB3 by phosphorylation.
- MET activates JAK1/JAK2, SRC, GAB1, PLCG1/PLCG2 and SHC1 group.
- The complex of MET + ERBB3 activates JAK1/JAK2, SRC, GAB1, PLCG1/PLCG2 and SHC1 group.
- IGF1 activates IGF1R.
- IGF1R activates JAK1/JAK2, SRC, GAB1, PLCG1/PLCG2 and SHC1 group.
- VEGFA activates KDR.
- KDR activates JAK1/JAK2, SRC, GAB1, PLCG1/PLCG2 and SHC1 group.
- PDGFA group (PDGFA, PDGFB, PDGFD, PDGFC) activates PDGFRA/PDGFRB.
- PDGFRA/PDGFRB activates JAK1/JAK2, SRC, GAB1, PLCG1/PLCG2 and SHC1 group.
- NF1 inhibits HRAS/KRAS/NRAS (this link is lost in the disease state).
- FGF2 activates FGFR2/FGFR3.
- FGFR2/FGFR3 activates JAK1/JAK2, SRC, GAB1, PLCG1/PLCG2 and SHC1 group.
- GAS6 activates AXL.
- AXL activates JAK1/JAK2, SRC, GAB1, PLCG1/PLCG2 and SHC1 group.
- IL6 activates IL6R.
- IL6R activates JAK1/JAK2, SRC, GAB1, PLCG1/PLCG2 and SHC1 group.

[Genes]
- PIK3CD (102524821): phosphatidylinositol 4,5-bisphosphate 3-kinase catalytic subunit delta isoform [K00922; EC 2.7.1.153]
- PIK3CB (102540289): phosphatidylinositol 4,5-bisphosphate 3-kinase catalytic subunit beta isoform [K00922; EC 2.7.1.153]
- PIK3CA (102543068): phosphatidylinositol 4,5-bisphosphate 3-kinase catalytic subunit alpha isoform [K00922; EC 2.7.1.153]
- PTEN (102530539): phosphatidylinositol 3,4,5-trisphosphate 3-phosphatase and dual-specificity protein phosphatase PTEN [K01110; EC 3.1.3.16, 3.1.3.48, 3.1.3.67]
- PLCG1 (102542680): 1-phosphatidylinositol 4,5-bisphosphate phosphodiesterase gamma-1 isoform X1 [K01116; EC 3.1.4.11]
- BAD (102538813): bcl2-associated agonist of cell death isoform X2 [K02158]
- BAX (102543566): apoptosis regulator BAX isoform X1 [K02159]
- BCL2 (102538080): apoptosis regulator Bcl-2 [K02161]
- PIK3R1 (102532395): phosphatidylinositol 3-kinase regulatory subunit alpha isoform X1 [K02649]
- PIK3R3 (102536225): phosphoinositide-3-kinase regulatory subunit alpha/beta/delta [K02649]
- PIK3R2 (102536302): phosphatidylinositol 3-kinase regulatory subunit beta [K02649]
- PRKCA (102541926): protein kinase C alpha type isoform X2 [K02677; EC 2.7.11.13]
- HRAS (102525363): GTPase HRas isoform X1 [K02833]
- RPS6 (102541636): small subunit ribosomal protein S6e [K02991]
- GSK3B (102539918): glycogen synthase kinase-3 beta isoform X1 [K03083; EC 2.7.11.26]
- SOS2 (102541429): son of sevenless homolog 2 [K03099]
- SOS1 (102543818): son of sevenless homolog 1 isoform X1 [K03099]
- EIF4E (102529862): translation initiation factor 4E [K03259]
- EIF4E1B (102533224): translation initiation factor 4E [K03259]
- EIF4E2 (102533347): translation initiation factor 4E [K03259]
- EGF (102537002): pro-epidermal growth factor isoform X1 [K04357]
- PDGFA (102532201): platelet-derived growth factor subunit A isoform X1 [K04359]
- EGFR (102538051): LOW QUALITY PROTEIN: epidermal growth factor receptor [K04361; EC 2.7.10.1]
- PDGFRA (102528303): platelet-derived growth factor receptor alpha [K04363; EC 2.7.10.1]
- GRB2 (102532895): growth factor receptor-bound protein 2 [K04364]
- BRAF (102528789): serine/threonine-protein kinase B-raf isoform X1 [K04365; EC 2.7.11.1]
- RAF1 (102543308): RAF proto-oncogene serine/threonine-protein kinase isoform X1 [K04366; EC 2.7.11.1]
- MAP2K1 (102530118): dual specificity mitogen-activated protein kinase kinase 1 [K04368; EC 2.7.12.2]
- MAP2K2 (102534668): dual specificity mitogen-activated protein kinase kinase 2 [K04369; EC 2.7.12.2]
- MAPK1 (102528720): mitogen-activated protein kinase 1 [K04371; EC 2.7.11.24]
- MAPK3 (102536713): mitogen-activated protein kinase 3 [K04371; EC 2.7.11.24]
- JAK2 (102544515): tyrosine-protein kinase JAK2 [K04447; EC 2.7.10.2]
- AKT1 (102526860): RAC-alpha serine/threonine-protein kinase isoform X1 [K04456; EC 2.7.11.1]
- AKT3 (102542031): RAC-gamma serine/threonine-protein kinase isoform X1 [K04456; EC 2.7.11.1]
- AKT2 (102546009): RAC-beta serine/threonine-protein kinase isoform X1 [K04456; EC 2.7.11.1]
- BCL2L1 (102530957): bcl-2-like protein 1 isoform X1 [K04570]
- RPS6KB1 (102538050): ribosomal protein S6 kinase beta-1 isoform X1 [K04688; EC 2.7.11.1]
- RPS6KB2 (102544969): ribosomal protein S6 kinase beta-2 [K04688; EC 2.7.11.1]
- STAT3 (102541847): signal transducer and activator of transcription 3 isoform X1 [K04692]
- IL6R (102528567): interleukin-6 receptor subunit alpha [K05055]
- ERBB2 (102539783): LOW QUALITY PROTEIN: receptor tyrosine-protein kinase erbB-2 [K05083; EC 2.7.10.1]
- ERBB3 (102541044): receptor tyrosine-protein kinase erbB-3 isoform X1 [K05084; EC 2.7.10.1]
- IGF1R (102535933): insulin-like growth factor 1 receptor [K05087; EC 2.7.10.1]
- PDGFRB (102545129): platelet-derived growth factor receptor beta [K05089; EC 2.7.10.1]
- FGFR2 (102535372): fibroblast growth factor receptor 2 [K05093; EC 2.7.10.1]
- FGFR3 (102531487): fibroblast growth factor receptor 3 isoform X6 [K05094; EC 2.7.10.1]
- KDR (102537256): vascular endothelial growth factor receptor 2 [K05098; EC 2.7.10.1]
- MET (102538354): hepatocyte growth factor receptor isoform X3 [K05099; EC 2.7.10.1]
- AXL (102540924): tyrosine-protein kinase receptor UFO isoform X1 [K05115; EC 2.7.10.1]
- IL6 (102529729): interleukin-6 [K05405]
- VEGFA (102536403): vascular endothelial growth factor A isoform X1 [K05448]
- PDGFD (102539007): platelet-derived growth factor D isoform X1 [K05450]
- PDGFC (102541506): platelet-derived growth factor C isoform X1 [K05450]
- NRG1 (102536472): neuregulin 1 [K05455]
- NRG2 (102529942): neuregulin 2 [K05456]
- IGF1 (102527219): insulin-like growth factor I isoform X1 [K05459]
- HGF (102532383): hepatocyte growth factor [K05460]
- GAS6 (102527191): growth arrest-specific 6 [K05464]
- SRC (102526522): proto-oncogene tyrosine-protein kinase Src isoform X2 [K05704; EC 2.7.10.2]
- PLCG2 (102540897): 1-phosphatidylinositol 4,5-bisphosphate phosphodiesterase gamma-2 isoform X1 [K05859; EC 3.1.4.11]
- SHC1 (102526482): SHC-transforming protein 1 isoform X1 [K06279]
- MTOR (102529880): LOW QUALITY PROTEIN: serine/threonine-protein kinase mTOR [K07203; EC 2.7.11.1]
- EIF4EBP1 (102534065): eukaryotic translation initiation factor 4E-binding protein 1 [K07205]
- KRAS (102529990): GTPase KRas isoform X2 [K07827]
- NRAS (102534785): GTPase NRas [K07828]
- NF1 (102545985): neurofibromin isoform X1 [K08052]
- TGFA (102525265): protransforming growth factor alpha [K08774]
- ARAF (102529339): serine/threonine-protein kinase A-Raf isoform X1 [K08845; EC 2.7.11.1]
- FOXO3 (102530369): LOW QUALITY PROTEIN: forkhead box protein O3 [K09408]
- GAB1 (102529162): LOW QUALITY PROTEIN: GRB2-associated-binding protein 1 [K09593]
- JAK1 (102544505): tyrosine-protein kinase JAK1 [K11217; EC 2.7.10.2]
- BCL2L11 (102532351): bcl-2-like protein 11 isoform X1 [K16341]
- PDGFB (102530206): platelet-derived growth factor subunit B [K17386]
- SHC2 (102526634): SHC-transforming protein 2 isoform X1 [K17447]
- SHC3 (102541852): SHC-transforming protein 3 [K17448]
- SHC4 (102528702): SHC-transforming protein 4 [K17449]
- FGF2 (102536146): fibroblast growth factor 2 [K18497]
- PRKCB (102526158): protein kinase C beta type isoform X1 [K19662; EC 2.7.11.13]
- PRKCG (102542323): protein kinase C gamma type [K19663; EC 2.7.11.13]
